A KEGG organism pathway
Organism: Bacteroides pectinophilus (Prokaryotes > Bacteria > Clostridia > unclassified Eubacteriales)
Derived from the reference map by orthology, which does not show that the pathway is active here.

Reaction sequence 1 (genes listed for only part of it):
Step 1: Pantothenate => D-4'-Phosphopantothenate. ATP + Pantothenate <=> ADP + D-4'-Phosphopantothenate (R03018, EC 2.7.1.33). Catalysed by type III pantothenate kinase: NQ488_04905.
Step 2: D-4'-Phosphopantothenate => (R)-4'-Phosphopantothenoyl-L-cysteine. Reaction R04230 or R04231. No gene is listed for this step.
Step 3: (R)-4'-Phosphopantothenoyl-L-cysteine => Pantetheine 4'-phosphate. Reaction R03269. No gene is listed for this step.
Step 4: Pantetheine 4'-phosphate <=> Dephospho-CoA. ATP + Pantetheine 4'-phosphate <=> Diphosphate + Dephospho-CoA (R03035, EC 2.7.7.3). Catalysed by pantetheine-phosphate adenylyltransferase: coaD (NQ488_07800).
Step 5: Dephospho-CoA => CoA. ATP + Dephospho-CoA <=> ADP + CoA (R00130, EC 2.7.1.24). Catalysed by dephospho-CoA kinase: coaE (NQ488_07655).

Further reactions:
  2-Dehydropantoate <=> (R)-Pantoate. (R)-Pantoate + NADP+ <=> 2-Dehydropantoate + NADPH + H+ (R02472, EC 1.1.1.169). Catalysed by 2-dehydropantoate 2-reductase: NQ488_14135.
  L-Valine <=> 3-Methyl-2-oxobutanoic acid. L-Valine + 2-Oxoglutarate <=> 3-Methyl-2-oxobutanoic acid + L-Glutamate (R01214, EC 2.6.1.42). Catalysed by branched-chain amino acid aminotransferase: NQ488_13565.
  CoA + Apo-[acyl-carrier protein] => Acyl-carrier protein + Adenosine 3',5'-bisphosphate. CoA + Apo-[acyl-carrier protein] <=> Adenosine 3',5'-bisphosphate + Acyl-carrier protein (R01625, EC 2.7.8.7). Catalysed by holo-[acyl-carrier protein] synthase: acpS (NQ488_05505).
  Pyruvate => (S)-2-Acetolactate. (S)-2-Acetolactate + CO2 <=> 2 Pyruvate (R00226, EC 2.2.1.6). Catalysed by acetolactate synthase I/II/III large subunit: NQ488_00815, ilvB (NQ488_06295); acetolactate synthase I/III small subunit: ilvN (NQ488_05545).
  (S)-2-Acetolactate => (R)-2,3-Dihydroxy-3-methylbutanoate. (R)-2,3-Dihydroxy-3-methylbutanoate + NADP+ <=> (S)-2-Acetolactate + NADPH + H+ (R04439, EC 1.1.1.86). Catalysed by ketol-acid reductoisomerase: ilvC (NQ488_05550).
  (R)-2,3-Dihydroxy-3-methylbutanoate => 3-Methyl-2-oxobutanoic acid. (R)-2,3-Dihydroxy-3-methylbutanoate <=> 3-Methyl-2-oxobutanoic acid + H2O (R04441, EC 4.2.1.9). Catalysed by dihydroxy-acid dehydratase: ilvD (NQ488_06290), NQ488_12860.
  Pantetheine => Pantetheine 4'-phosphate. ATP + Pantetheine <=> ADP + Pantetheine 4'-phosphate (R02971, EC 2.7.1.33). Catalysed by type III pantothenate kinase: NQ488_04905.
  N-((R)-Pantothenoyl)-L-cysteine => (R)-4'-Phosphopantothenoyl-L-cysteine. ATP + N-((R)-Pantothenoyl)-L-cysteine <=> ADP + (R)-4'-Phosphopantothenoyl-L-cysteine (R04391, EC 2.7.1.33). Catalysed by type III pantothenate kinase: NQ488_04905.

This pathway is Pantothenate and CoA biosynthesis - Bacteroides pectinophilus.
KEGG pathway bpen00770
Class: Metabolism > Metabolism of cofactors and vitamins

Modules complete in this genome:
  Valine/isoleucine biosynthesis, pyruvate => valine / 2-oxobutanoate => isoleucine (M00019)
